# IGFLR1
Organism: Ovis aries

Ligands in cell-cell communication lists:
IGFL1: listed by ConnectomeDB2025; inferred from the human pair; PMID 21454693